Predicted complex ANKZF1-BAG6-CATSPERD-GET3 and others
Organism: Homo sapiens
Complex Portal accession: CPX-19935

Components:
- HTR3E (5-hydroxytryptamine receptor 3E, UniProt A5X5Y0)
- TRAFD1 (TRAF-type zinc finger domain-containing protein 1, UniProt O14545)
- TBX3 (T-box transcription factor TBX3, UniProt O15119)
- GET3 (ATPase GET3, UniProt O43681)
- UBL4A (Ubiquitin-like protein 4A, UniProt P11441)
- BAG6 (Large proline-rich protein BAG6, UniProt P46379)
- SOX4 (Transcription factor SOX-4, UniProt Q06945)
- PDE12 (2',5'-phosphodiesterase 12, UniProt Q6L8Q7)
- SLC25A48 (Solute carrier family 25 member 48, UniProt Q6ZT89)
- GET4 (Golgi to ER traffic protein 4 homolog, UniProt Q7L5D6)
- CATSPERD (Cation channel sperm-associated auxiliary subunit delta, UniProt Q86XM0)
- UBL4B (Ubiquitin-like protein 4B, UniProt Q8N7F7)
- ANKZF1 (tRNA endonuclease ANKZF1, UniProt Q9H8Y5)

hu.MAP: huMAP3_11888.1
Evidence: machine learning method evidence used in automatic assertion (ECO:0008004)